PLAA
Organism: Homo sapiens

Predicted complexes listed under this subunit:
1. NDRG2, PLAA [hu.MAP]
2. PITRM1, CLVS2, DDX41, ANKRD50, PLAA [hu.MAP2]